# Coenzyme metabolism > prenylquinone biosynthesis

Organism: Lonicera japonica
Source: MapMan bin assignment (PLAZA 5.0)

Coenzyme metabolism > prenylquinone biosynthesis > 4-hydroxybenzoate biosynthesis (1):
- Lj5A84G46

Coenzyme metabolism > prenylquinone biosynthesis > solanesyl diphosphate synthase activities (5):
- Lj1A821G46
- Lj1A821T47
- Lj7A455G26
- Lj8A144T69
- Lj9A714T21

Coenzyme metabolism > prenylquinone biosynthesis > ubiquinone biosynthesis (12):
- Lj3A565G17
- Lj3A566G16
- Lj3A577G5
- Lj3A578G7
- Lj3A578G8
- Lj3A579T16
- Lj3A580T64
- Lj3C565G3
- Lj6A610T47
- Lj7A660G39
- Lj7C659G12
- Lj8A264T57

Coenzyme metabolism > prenylquinone biosynthesis > plastoquinone biosynthesis (3):
Lj1A56T64, Lj2A1162G33, Lj2C359T6

Coenzyme metabolism > prenylquinone biosynthesis > accessory protein activities (4):
- Lj7A689T78
- Lj1C6G5
- Lj6A777T47
- Lj3C1029T7

Identifier: 7.8
Parent bin: Coenzyme metabolism
Child terms with annotated genes: Coenzyme metabolism > prenylquinone biosynthesis > 4-hydroxybenzoate biosynthesis (1); Coenzyme metabolism > prenylquinone biosynthesis > solanesyl diphosphate synthase activities (5); Coenzyme metabolism > prenylquinone biosynthesis > ubiquinone biosynthesis (12); Coenzyme metabolism > prenylquinone biosynthesis > plastoquinone biosynthesis (3); Coenzyme metabolism > prenylquinone biosynthesis > accessory protein activities (4)
